FMN biosynthesis in Callipepla squamata

Class: Cofactor biosynthesis. Proteins placed by automatic annotation (unreviewed entries).

Sub-pathway: FMN from riboflavin (ATP route)
Step 1 of 1: riboflavin kinase (EC 2.7.1.26). Genes: ASZ78_000505 (A0A226MP02), ASZ78_009340 (A0A226N591)
  riboflavin + ATP = FMN + ADP + H(+) [RHEA:14357]
